# Glycerolipid metabolism - Paracoccus yeei
KEGG pathway pye00561
Organism: Paracoccus yeei (Prokaryotes > Bacteria > Alphaproteobacteria > Paracoccus)
Projected from a reference pathway through KEGG orthologs, so not all of it need apply to this organism.
Class: Metabolism > Lipid metabolism

[Reactions]
  1-Acyl-sn-glycerol 3-phosphate => Phosphatidate. Phosphatidate + CoA <=> 1-Acyl-sn-glycerol 3-phosphate + Acyl-CoA (R02241, EC 2.3.1.51). Catalysed by 1-acyl-sn-glycerol-3-phosphate acyltransferase: A6J80_07220.
  UDP-glucose => UDP-6-sulfoquinovose. UDP-glucose + Sulfite <=> UDP-6-sulfoquinovose + H2O (R05775, EC 3.13.1.1). Catalysed by UDP-sulfoquinovose synthase: A6J80_09570.
  Glycerol => sn-Glycerol 3-phosphate. ATP + Glycerol <=> ADP + sn-Glycerol 3-phosphate (R00847, EC 2.7.1.30). Catalysed by glycerol kinase: glpK (A6J80_00410).
  Acyl phosphate + sn-Glycerol 3-phosphate => 1-Acyl-sn-glycerol 3-phosphate. Acyl phosphate + sn-Glycerol 3-phosphate <=> 1-Acyl-sn-glycerol 3-phosphate + Orthophosphate (R12241, EC 2.3.1.275). Catalysed by acyl phosphate:glycerol-3-phosphate acyltransferase: plsY (A6J80_11785).
  D-Glyceraldehyde <=> D-Glycerate. D-Glyceraldehyde + NAD+ + H2O <=> D-Glycerate + NADH + H+ (R01752, EC 1.2.1.3). Catalysed by aldehyde dehydrogenase (NAD+): A6J80_12780, A6J80_10045.
  D-Glycerate => 2-Phospho-D-glycerate. D-Glycerate + ATP <=> 2-Phospho-D-glycerate + ADP (R08572, EC 2.7.1.165). Catalysed by glycerate 2-kinase: A6J80_19645; glycerate 2-kinase: A6J80_21485, A6J80_08125.
  Glycerol <=> D-Glyceraldehyde. Glycerol + NADP+ <=> D-Glyceraldehyde + NADPH + H+ (R01041, EC 1.1.1.2). Catalysed by alcohol dehydrogenase (NADP+): A6J80_16980.
  Acyl-[acyl-carrier protein] => Acyl phosphate. Acyl-[acyl-carrier protein] + Orthophosphate <=> Acyl phosphate + Acyl-carrier protein (R12240, EC 2.3.1.274). Catalysed by phosphate acyltransferase: A6J80_05395.
